Autophagy - other - Kwoniella europaea
KEGG pathway ker04136
Organism: Kwoniella europaea (Eukaryotes > Fungi > Basidiomycetes > Tremellomycetes)
Genes are placed on KEGG's reference pathway by orthology. The organism may not use every step.
Class: Cellular Processes > Transport and catabolism

Interactions and regulation (reference wiring, genes placed by orthology):
* Key: -> activation, -| inhibition, => induced expression, =| repressed expression, --- binding, -+- dissociation, ..> indirect effect, -/- lost interaction, ... state change.
* V865_001047/V865_002818 --- V865_004580
* V865_004580 --- V865_007759
* the complex of V865_001047/V865_002818 + V865_004580 + V865_007759 -| the complex of V865_002534 + V865_006489 + V865_006122 + V865_001533 (phosphorylation)
* the complex of V865_001047/V865_002818 + V865_004580 + V865_007759 -> V865_006082
* V865_006082 -> V865_000618
* V865_000618 -| the complex of V865_002534 + V865_006489 + V865_006122 + V865_001533 (dephosphorylation)
* V865_002534 -> V865_006489
* V865_006489 --- V865_001533; V865_006122
* V865_006122 --- V865_001533
* V865_008272 -> 1-Phosphatidyl-D-myo-inositol (phosphorylation)
* V865_005847 --- V865_001490
* the complex of V865_001490 + V865_005847 -> V865_005027 (indirect effect)
* the complex of V865_001490 + V865_005847 -> V865_007043
* V865_007043 -> V865_005027
* V865_007199 -> V865_005027
* V865_007199 -| the complex of V865_005027 + Phosphatidylethanolamine
* V865_006088 -> V865_001490; V865_005027

Genes:
* V865_001047 (91099851): (RefSeq) uncharacterized protein [K07204]
* V865_002818 (91101622): (RefSeq) uncharacterized protein [K07204]
* V865_004580 (91103381): (RefSeq) uncharacterized protein [K07203; EC 2.7.11.1]
* V865_007759 (91106560): (RefSeq) uncharacterized protein [K08266]
* V865_002534 (91101338): (RefSeq) serine/threonine-protein kinase ATG1 [K08269; EC 2.7.11.1]
* V865_006489 (91105290): (RefSeq) uncharacterized protein [K08331]
* V865_001533 (91100337): (RefSeq) uncharacterized protein [K19730]
* V865_006122 (91104923): (RefSeq) uncharacterized protein [K08330]
* V865_006082 (91104883): (RefSeq) uncharacterized protein [K17606]
* V865_000618 (91099422): (RefSeq) serine/threonine-protein phosphatase PP2A catalytic subunit [K04382; EC 3.1.3.16]
* V865_003242 (91102046): (RefSeq) uncharacterized protein [K17907]
* V865_008530 (91107331): (RefSeq) uncharacterized protein [K17906]
* V865_002655 (91101459): (RefSeq) uncharacterized protein [K17908]
* V865_007592 (91106393): (RefSeq) uncharacterized protein [K08334]
* V865_008272 (91107073): (RefSeq) uncharacterized protein [K00914; EC 2.7.1.137]
* V865_003959 (91102761): (RefSeq) uncharacterized protein [K08333; EC 2.7.11.1]
* V865_001490 (91100294): (RefSeq) ubiquitin-like protein ATG12 [K08336]
* V865_005847 (91104648): (RefSeq) uncharacterized protein [K08339]
* V865_006088 (91104889): (RefSeq) E1-like protein-activating enzyme Gsa7p/Apg7p [K08337]
* V865_007043 (91105844): (RefSeq) uncharacterized protein [K08343]
* V865_005027 (91103828): (RefSeq) uncharacterized protein [K08341]
* V865_007199 (91106000): (RefSeq) uncharacterized protein [K08342; EC 3.4.22.-]
